A KEGG organism pathway
Organism: Coccinella septempunctata (seven-spotted ladybird) (Eukaryotes > Animals > Insects > Coleoptera)
Projected from a reference pathway through KEGG orthologs, so not all of it need apply to this organism.

[Interactions and regulation (reference wiring, genes placed by orthology)]
- mio group (mio, Nup44A, Wdr24, Wdr59, 123308436 [SEC13]) inhibits Iml1/Nprl2/Nprl3.
- Iml1/Nprl2/Nprl3 inhibits RagA-B.
- RagA-B binds RagC-D.
- JhI-21/mnd binds CD98hc.
- AMP activates AMPKalpha.
- AMPKalpha activates the complex of Tsc1/gig + TBC1d7 by phosphorylation.
- AMPKalpha inhibits Tor by phosphorylation.
- The complex of Tsc1/gig + TBC1d7 inhibits Rheb.
- Rheb activates Tor.
- Tor binds Lst8, raptor and Tti1.
- Tor activates CLIP-190/123314539 [CLIP1], 123312045 [GRB10], Lpin and S6k by phosphorylation.
- Tor inhibits 123316596 [ULK2] by phosphorylation.
- S6k activates RpS6 by phosphorylation.
- The complex of 123312809 [STK11] + Stlk + Mo25 activates AMPKalpha by phosphorylation.
- 123320238 [SLC38A9] activates Lamtor1 group (Lamtor1, Lamtor2, Lamtor3, Lamtor4, 123316921 [LAMTOR5]).
- Lamtor1 group activates the complex of RagA-B + RagC-D.
- The complex of RagA-B + RagC-D activates Tor.
- Vha68-2 group (Vha68-2, Vha55, Vha44, Vha26, Vha14-1, Vha13, VhaSFD, 123310600 [ATPeV1D], 123311443 [ATPeV1F], 123307253 [ATPeV1G]) activates Lamtor1 group.
- 123311846 [FNIP2] binds BHD.
- The complex of BHD + 123311846 [FNIP2] activates the complex of RagA-B + RagC-D.
- Skp2 inhibits RagA-B by ubiquitination.
- wg group (wg, Wnt6, Wnt2, Wnt4, Wnt10, 123306506 [WNT4], 123308462 [WNT5], 123319471 [WNT8], 123310668 [WNT11]) activates the complex of fz/123316483 [FZD4]/123322851 [FZD5_8] + arr.
- The complex of fz/123316483 [FZD4]/123322851 [FZD5_8] + arr activates dsh.
- dsh inhibits 123310151 [GSK3B].
- 123310151 [GSK3B] activates the complex of Tsc1/gig + TBC1d7 by phosphorylation.
- fz/123316483 [FZD4]/123322851 [FZD5_8] binds arr.
- 123312891 [IKBKB] inhibits the complex of Tsc1/gig + TBC1d7 by phosphorylation.
- 123321858 [MAP2K1]/123318986 [MAP2K1] activates rl by phosphorylation.
- rl activates S6kII by phosphorylation.
- rl inhibits the complex of Tsc1/gig + TBC1d7 by phosphorylation.
- S6kII inhibits the complex of Tsc1/gig + TBC1d7 by phosphorylation.
- Pten inhibits Phosphatidylinositol-3,4,5-trisphosphate by phosphorylation.
- Phosphatidylinositol-3,4,5-trisphosphate activates Pdk1.
- Pdk1 activates 123309131 [AKT] by phosphorylation.
- 123309131 [AKT] inhibits the complex of Tsc1/gig + TBC1d7 by phosphorylation.
- 123309733 [INS]/123309734 [INS]/123317986 [INS] activates 123310475 [IGF1R]/123310848 [IGF1R]/123322429 [INSR].
- 123310475 [IGF1R]/123310848 [IGF1R]/123322429 [INSR] activates drk and chico.
- drk activates Sos.
- Sos activates Ras85D.
- chico activates Pi3K92E/123321433 [PIK3R1_2_3]/123315220 [PIK3R1_2_3] by phosphorylation.
- Pi3K92E/123321433 [PIK3R1_2_3]/123315220 [PIK3R1_2_3] activates Phosphatidylinositol-3,4,5-trisphosphate.
- Pi3K92E/123321433 [PIK3R1_2_3]/123315220 [PIK3R1_2_3] activates Tor by phosphorylation.
- Tor binds rictor.
- Tor activates Rho1/123320301 [RHOA] and 123313277 [PRKCA] by phosphorylation.
- rictor binds Sin1.
- 123312045 [GRB10] inhibits 123310475 [IGF1R]/123310848 [IGF1R]/123322429 [INSR].
- S6k inhibits chico by phosphorylation.

[Genes]
- JhI-21 (123311874): large neutral amino acids transporter small subunit 1 isoform X1 [K13780]
- mnd (123311930): Y+L amino acid transporter 2 [K13780]
- CD98hc (123308501): neutral and basic amino acid transport protein rBAT isoform X1 [K06519]
- 123320238: sodium-coupled neutral amino acid transporter 9-like isoform X1 [K14995]
- Vha68-2 (123309375): V-type proton ATPase catalytic subunit A [K02145; EC 7.1.2.2]
- Vha55 (123312780): V-type proton ATPase subunit B [K02147]
- Vha44 (123306768): V-type proton ATPase subunit C isoform X1 [K02148]
- 123310600: V-type proton ATPase subunit D [K02149]
- Vha26 (123322969): V-type proton ATPase subunit E [K02150]
- 123311443: V-type proton ATPase subunit F-like [K02151]
- Vha14-1 (123316449): V-type proton ATPase subunit F 1 [K02151]
- 123307253: V-type proton ATPase subunit G-like [K02152]
- Vha13 (123307762): V-type proton ATPase subunit G [K02152]
- VhaSFD (123317210): V-type proton ATPase subunit H isoform X1 [K02144]
- Lamtor1 (123310468): ragulator complex protein LAMTOR1 [K20397]
- Lamtor2 (123316467): ragulator complex protein LAMTOR2-A [K20398]
- Lamtor3 (123319756): ragulator complex protein LAMTOR3-A [K04370]
- Lamtor4 (123317494): ragulator complex protein LAMTOR4 homolog [K20399]
- 123316921: uncharacterized protein LOC123316921 [K16344]
- BHD (123309917): folliculin [K09594]
- 123311846: folliculin-interacting protein 2 [K20401]
- RagA-B (123311261): ras-related GTP-binding protein A [K16185]
- RagC-D (123314533): ras-related GTP-binding protein C [K16186]
- mio (123313478): GATOR complex protein MIOS-B [K20407]
- Nup44A (123307512): nucleoporin SEH1 [K14299]
- Wdr24 (123313479): LOW QUALITY PROTEIN: GATOR complex protein WDR24 [K20408]
- Wdr59 (123311259): GATOR complex protein WDR59 isoform X1 [K20409]
- 123308436: protein SEC13 homolog [K14004]
- Iml1 (123314594): GATOR complex protein Iml1 isoform X1 [K20404]
- Nprl2 (123316335): GATOR complex protein NPRL2 isoform X1 [K20405]
- Nprl3 (123314565): GATOR complex protein NPRL3 [K20406]
- Skp2 (123313673): S-phase kinase-associated protein 2 [K03875]
- raptor (123316365): regulatory-associated protein of mTOR isoform X1 [K07204]
- Tor (123317008): serine/threonine-protein kinase Tor [K07203; EC 2.7.11.1]
- Lst8 (123313260): target of rapamycin complex subunit lst8 isoform X1 [K08266]
- Tti1 (123318529): TELO2-interacting protein 1 homolog isoform X1 [K20403]
- CLIP-190 (123314301): CAP-Gly domain-containing linker protein 1 isoform X1 [K10421]
- 123314539: uncharacterized protein LOC123314539 [K10421]
- 123312045: uncharacterized protein LOC123312045 isoform X1 [K20064]
- Lpin (123306286): phosphatidate phosphatase LPIN2 isoform X1 [K15728; EC 3.1.3.4]
- 123316596: serine/threonine-protein kinase unc-51-like isoform X1 [K08269; EC 2.7.11.1]
- 123311853: eukaryotic translation initiation factor 4E-like isoform X1 [K03259]
- eIF4EHP (123318433): eukaryotic translation initiation factor 4E type 2 [K03259]
- S6k (123312924): ribosomal protein S6 kinase beta-2 [K04688; EC 2.7.11.1]
- RpS6 (123319876): 40S ribosomal protein S6 [K02991]
- Stlk (123308618): STE20-related kinase adapter protein alpha isoform X1 [K08271]
- 123312809: serine/threonine-protein kinase STK11 [K07298; EC 2.7.11.1]
- Mo25 (123310928): protein Mo25 [K08272]
- AMPKalpha (123306566): 5'-AMP-activated protein kinase catalytic subunit alpha-2 [K07198; EC 2.7.11.31]
- Tsc1 (123323044): hamartin isoform X1 [K07206]
- gig (123318039): tuberin isoform X1 [K07207]
- TBC1d7 (123313508): TBC1 domain family member 7 [K20396]
- Rheb (123322100): GTP-binding protein Rheb homolog [K07208]
- wg (123311305): protein Wnt-1 isoform X1 [K03209]
- 123306506: protein Wnt-1-like isoform X1 [K00408]
- 123308462: protein Wnt-5b-like [K00444]
- Wnt6 (123312318): protein Wnt-6 [K00445]
- Wnt2 (123306825): protein Wnt-7b [K00572]
- 123319471: protein Wnt-8b-like [K00714]
- Wnt4 (123311896): protein Wnt-4 [K01064]
- Wnt10 (123310945): protein Wnt-10a [K01357]
- 123310668: protein Wnt-11b-1-like [K01384]
- fz (123310710): frizzled-7-B [K02432]
- 123316483: frizzled-4-like [K02354]
- 123322851: frizzled-2 [K02375]
- arr (123310500): low-density lipoprotein receptor-related protein 6 [K03068]
- dsh (123319890): segment polarity protein dishevelled homolog DVL-3 [K02353]
- 123310151: glycogen synthase kinase-3 beta-like isoform X1 [K03083; EC 2.7.11.26]
- 123312891: inhibitor of nuclear factor kappa-B kinase subunit alpha-like isoform X1 [K07209; EC 2.7.11.10]
- 123309733: insulin-like isoform X1 [K04526]
- 123309734: bombyxin A-3-like [K04526]
- 123317986: bombyxin B-10-like isoform X1 [K04526]
- 123322429: insulin-like receptor isoform X1 [K04527; EC 2.7.10.1]
- 123310475: insulin-like peptide receptor [K05087; EC 2.7.10.1]
- 123310848: uncharacterized protein LOC123310848 [K05087; EC 2.7.10.1]
- drk (123316742): growth factor receptor-bound protein 2 [K04364]
- Sos (123319733): protein son of sevenless [K03099]
- Ras85D (123316138): ras-like protein 1 [K07827]
- 123321858: dual specificity mitogen-activated protein kinase kinase dSOR1-like [K04368; EC 2.7.12.2]
- 123318986: dual specificity mitogen-activated protein kinase kinase dSOR1-like [K04368; EC 2.7.12.2]
- rl (123314242): mitogen-activated protein kinase 1 isoform X1 [K04371; EC 2.7.11.24]
- S6kII (123315073): ribosomal protein S6 kinase 2 beta isoform X1 [K04373; EC 2.7.11.1]
- chico (123318070): insulin receptor substrate 1 isoform X1 [K16172]
- 123321433: phosphatidylinositol 3-kinase regulatory subunit alpha-like [K02649]
- 123315220: phosphatidylinositol 3-kinase regulatory subunit alpha-like [K02649]
- Pi3K92E (123312886): phosphatidylinositol 4,5-bisphosphate 3-kinase catalytic subunit delta isoform isoform X1 [K00922; EC 2.7.1.153]
- Pten (123316413): phosphatidylinositol 3,4,5-trisphosphate 3-phosphatase and dual-specificity protein phosphatase PTEN isoform X1 [K01110; EC 3.1.3.16, 3.1.3.48, 3.1.3.67]
- Pdk1 (123321114): 3-phosphoinositide-dependent protein kinase 1 [K06276; EC 2.7.11.1]
- 123309131: RAC serine/threonine-protein kinase isoform X1 [K04456; EC 2.7.11.1]
- Sin1 (123319397): stress-activated map kinase-interacting protein 1 isoform X1 [K20410]
- rictor (123312801): rapamycin-insensitive companion of mTOR [K08267]
- 123320301: rho-related GTP-binding protein RhoC-like [K04513]
- Rho1 (123307672): ras-like GTP-binding protein Rho1 [K04513]
- 123313277: protein kinase C, brain isozyme-like [K02677; EC 2.7.11.13]

This pathway is mTOR signaling pathway - Coccinella septempunctata (seven-spotted ladybird).
KEGG pathway cset04150
Class: Environmental Information Processing > Signal transduction

The mammalian (mechanistic) target of rapamycin (mTOR) is a highly conserved serine/threonine protein kinase, which exists in two complexes termed mTOR complex 1 (mTORC1) and 2 (mTORC2). mTORC1 contains mTOR, Raptor, PRAS40, Deptor, mLST8, Tel2 and Tti1. mTORC1 is activated by the presence of growth factors, amino acids, energy status, stress and oxygen levels to regulate several biological processes, including lipid metabolism, autophagy, protein synthesis and ribosome biogenesis. On the other hand, mTORC2, which consists of mTOR, mSin1, Rictor, Protor, Deptor, mLST8, Tel2 and Tti1, responds to growth factors and controls cytoskeletal organization, metabolism and survival.
